Organism: Magnetospira QH-2, genome GCF_000968135.1 (Alphaproteobacteria); 7 of 11 orthologous groups of one pathway present.

- Gdh, Glucose 1-dehydrogenase (COG1063; EC 1.1.1.47): MGMAQ_RS00180 (WP_046019933.1, 716 aa), MGMAQ_RS12575 (WP_046021808.1, 344 aa), MGMAQ_RS15745 (WP_046022298.1, 387 aa), MGMAQ_RS19970 (WP_052716523.1, 642 aa)
  (1) D-glucose + NADP(+) = D-glucono-1,5-lactone + NADPH + H(+). (2) D-glucose + NAD(+) = D-glucono-1,5-lactone + NADH + H(+)
- GntK, Gluconate kinase (COG3265; EC 2.7.1.12): MGMAQ_RS12590 (WP_082085426.1, 184 aa)
  D-gluconate + ATP = 6-phospho-D-gluconate + ADP + H(+)
- GntF, Gluconate kinase (COG1070; EC 2.7.1.12): MGMAQ_RS15675 (WP_046022287.1, 490 aa)
  D-gluconate + ATP = 6-phospho-D-gluconate + ADP + H(+)
- CutA, Glyceraldehyde dehydrogenase large chain (COG1529; EC 1.2.99.8): MGMAQ_RS00845 (WP_046020038.1, 721 aa), MGMAQ_RS15755 (WP_046022300.1, 959 aa)
  D-glyceraldehyde + A + H2O = (R)-glycerate + AH2 + H(+)
- CutB, Glyceraldehyde dehydrogenase medium chain (COG1319; EC 1.2.99.8): MGMAQ_RS15750 (WP_046022299.1, 308 aa)
  D-glyceraldehyde + A + H2O = (R)-glycerate + AH2 + H(+)
- CutC, Glyceraldehyde dehydrogenase small chain (COG2080; EC 1.2.99.8): MGMAQ_RS00850 (WP_046020039.1, 153 aa), MGMAQ_RS15755 (WP_046022300.1, 959 aa)
  D-glyceraldehyde + A + H2O = (R)-glycerate + AH2 + H(+)
- GckA, Glycerate 2-kinase (COG2379; EC 2.7.1.165): MGMAQ_RS11235 (WP_046021614.1, 423 aa)
  (R)-glycerate + ATP = (2R)-2-phosphoglycerate + ADP + H(+)
Not found in this genome: Gld (COG2303), Gnl (COG3386), Gad (COG4948), GarK (COG1929)

Pathway or system: Non-phosphorylated Entner-Doudoroff pathway.
